L-leucine degradation IV (Stickland reaction) in Candidatus Scatosoma pullistercoris
Subsystem of SRR22360832_bin.23 (ParkinsonLab/Chicken_microbiome), a genome-scale metabolic model of Candidatus Scatosoma pullistercoris. It holds 3 reactions and 1 gene.

1. L-Leucine:2-oxoglutarate aminotransferase, EC 2.6.1.42
   2-Oxoglutarate + L-Leucine <=> L-Glutamate + 4MOP  (cytosol)
   Genes: k141_130076_3462_2548
   KEGG R01090; MetaNetX MNXR96229

2. L-Valine:2-oxoglutarate aminotransferase, EC 2.6.1.42
   2-Oxoglutarate + L-Valine <=> L-Glutamate + 3-Methyl-2-oxobutanoate  (cytosol)
   Genes: k141_130076_3462_2548
   KEGG R01214; MetaNetX MNXR96230

3. L-Isoleucine:2-oxoglutarate aminotransferase, EC 2.6.1.42
   2-Oxoglutarate + L-Isoleucine <=> L-Glutamate + 3MOP  (cytosol)
   Genes: k141_130076_3462_2548
   KEGG R02199; MetaNetX MNXR96228